Amino acid metabolism > degradation > lysine > bifunctional lysine ketoglutarate reductase and saccharopine dehydrogenase
Oryza alta, MapMan bin assignment (PLAZA 5.0)

Identifier: 4.2.4.1
Parent bin: Amino acid metabolism > degradation > lysine

Genes assigned to this bin (2):
- GWHGAZTO072753
- GWHGAZTO021136
